# Glyoxylate and dicarboxylate metabolism - Kocuria sp. KD4
KEGG pathway kod00630
Organism: Kocuria sp. KD4 (Prokaryotes > Bacteria > Actinomycetota > Kocuria)
Derived from the reference map by orthology, which does not show that the pathway is active here.
Class: Metabolism > Carbohydrate metabolism

## Glyoxylate cycle (module M00012, complete in this genome)
1. Acetyl-CoA + Oxaloacetate <=> Citrate. Citrate + CoA <=> Acetyl-CoA + H2O + Oxaloacetate (R00351, EC 2.3.3.1, 2.3.3.5). Catalysed by citrate synthase: HBK84_04385; 2-methylcitrate synthase: HBK84_08160.
2. Citrate <=> cis-Aconitate. Citrate <=> cis-Aconitate + H2O (R01325, EC 4.2.1.3). Catalysed by aconitate hydratase A / 2-methylisocitrate dehydratase: acnA (HBK84_07450).
3. cis-Aconitate <=> Isocitrate. Isocitrate <=> cis-Aconitate + H2O (R01900, EC 4.2.1.3). Catalysed by aconitate hydratase A / 2-methylisocitrate dehydratase: acnA.
4. Isocitrate => Glyoxylate. Isocitrate <=> Succinate + Glyoxylate (R00479, EC 4.1.3.1). Catalysed by isocitrate/methylisocitrate lyase: aceA (HBK84_01230).
5. Acetyl-CoA + Glyoxylate <=> (S)-Malate. (S)-Malate + CoA <=> Acetyl-CoA + H2O + Glyoxylate (R00472, EC 2.3.3.9). Catalysed by malate synthase: aceB (HBK84_10575).
6. (S)-Malate <=> Oxaloacetate. (S)-Malate + NAD+ <=> Oxaloacetate + NADH + H+ (R00342, EC 1.1.1.37). Catalysed by malate dehydrogenase: HBK84_04255.

## Photorespiration (module M00532, partly present)
1. D-Ribulose 1,5-bisphosphate => 2-Phosphoglycolate + 3-Phospho-D-glycerate. Reaction R03140. No gene is listed for this step.
2. 2-Phosphoglycolate => Glycolate. 2-Phosphoglycolate + H2O <=> Glycolate + Orthophosphate (R01334, EC 3.1.3.18). Catalysed by phosphoglycolate phosphatase: HBK84_06345.
3. Glycolate + Oxygen <=> Glyoxylate + Hydrogen peroxide. Reaction R00475. No gene is listed for this step.
4. Hydrogen peroxide => Oxygen. 2 Hydrogen peroxide <=> Oxygen + 2 H2O (R00009, EC 1.11.1.6). Catalysed by catalase: HBK84_02865, HBK84_12105.
5. From the product of step 3: Glyoxylate + L-Glutamate => 2-Oxoglutarate + Glycine. Glycine + 2-Oxoglutarate <=> Glyoxylate + L-Glutamate (R00372, EC 2.6.1.44, 2.6.1.-). Catalysed by alanine-glyoxylate transaminase / serine-glyoxylate transaminase / serine-pyruvate transaminase: HBK84_10710; 2-aminoadipate transaminase: HBK84_10395, HBK84_10635, HBK84_11525, HBK84_12030.
  Alternative to step 5: Glyoxylate => Glycine. L-Alanine + Glyoxylate <=> Pyruvate + Glycine (R00369, EC 2.6.1.44, 2.6.1.-). Catalysed by alanine-glyoxylate transaminase / serine-glyoxylate transaminase / serine-pyruvate transaminase: HBK84_10710; 2-aminoadipate transaminase: HBK84_10395, HBK84_10635, HBK84_11525, HBK84_12030.
6. Glycine => L-Serine. 5,10-Methylenetetrahydrofolate + Glycine + H2O <=> Tetrahydrofolate + L-Serine (R00945, EC 2.1.2.1). Catalysed by glycine hydroxymethyltransferase: HBK84_09590.
7. L-Serine + Glyoxylate <=> Hydroxypyruvate + Glycine (R00588, EC 2.6.1.45). Catalysed by alanine-glyoxylate transaminase / serine-glyoxylate transaminase / serine-pyruvate transaminase: HBK84_10710.
8. Hydroxypyruvate => D-Glycerate. D-Glycerate + NAD+ <=> Hydroxypyruvate + NADH + H+ (R01388, EC 1.1.1.26). Catalysed by glyoxylate reductase: HBK84_00230.
9. D-Glycerate => 3-Phospho-D-glycerate. Reaction R01514. No gene is listed for this step.
10. From the product of step 7: Glycine => Ammonia. Glycine + Tetrahydrofolate + NAD+ <=> 5,10-Methylenetetrahydrofolate + Ammonia + CO2 + NADH + H+ (R01221, EC 1.4.1.27). Catalysed by glycine cleavage system P protein (glycine dehydrogenase): gcvP (HBK84_03260); dihydrolipoyl dehydrogenase: lpdA (HBK84_07575); glycine cleavage system T protein (aminomethyltransferase): gcvT (HBK84_03265); glycine cleavage system H protein: gcvH (HBK84_07980).

## Further reactions
  Acetyl-CoA => Acetoacetyl-CoA. 2 Acetyl-CoA <=> CoA + Acetoacetyl-CoA (R00238, EC 2.3.1.9). Catalysed by acetyl-CoA C-acetyltransferase: HBK84_01295, HBK84_08915.
  Propanoyl-CoA => (S)-Methylmalonyl-CoA. ATP + Propanoyl-CoA + HCO3- <=> ADP + Orthophosphate + (S)-Methylmalonyl-CoA (R01859, EC 6.4.1.3). Catalysed by acetyl-CoA/propionyl-CoA/long-chain acyl-CoA carboxylase, biotin carboxylase, biotin carboxyl carrier protein: HBK84_09025, HBK84_11435; propionyl-CoA/long-chain acyl-CoA carboxylase carboxyl transferase subunit: HBK84_08955.
  Formate <=> CO2. Formate + NAD+ <=> H+ + CO2 + NADH (R00519, EC 1.17.1.9). Catalysed by formate dehydrogenase major subunit: HBK84_04115, HBK84_04120; formate dehydrogenase iron-sulfur subunit: HBK84_04125.
  2-Oxoglutarate + Glyoxylate => 2-Hydroxy-3-oxoadipate. 2-Hydroxy-3-oxoadipate + CO2 <=> 2-Oxoglutarate + Glyoxylate (R00474, EC 2.2.1.5). Catalysed by multifunctional 2-oxoglutarate metabolism enzyme: HBK84_04895.
  Glycolate <=> Glyoxylate. Glycolate + NAD+ <=> Glyoxylate + NADH + H+ (R00717, EC 1.1.1.26). Catalysed by glyoxylate reductase: HBK84_00230.
  L-Glutamate => L-Glutamine. ATP + L-Glutamate + Ammonia <=> ADP + Orthophosphate + L-Glutamine (R00253, EC 6.3.1.2). Catalysed by glutamine synthetase: HBK84_05640, glnA (HBK84_07615).
  Hydroxypyruvate <=> 2-Hydroxy-3-oxopropanoate (R01394, EC 5.3.1.22). Catalysed by hydroxypyruvate isomerase: HBK84_10615.
  D-Glycerate <=> 2-Hydroxy-3-oxopropanoate. D-Glycerate + NAD+ <=> 2-Hydroxy-3-oxopropanoate + NADH + H+ (R01745, EC 1.1.1.60). Catalysed by 2-hydroxy-3-oxopropionate reductase: HBK84_00365.
  D-Glycerate <=> 2-Hydroxy-3-oxopropanoate. D-Glycerate + NADP+ <=> 2-Hydroxy-3-oxopropanoate + NADPH + H+ (R01747, EC 1.1.1.60). Catalysed by 2-hydroxy-3-oxopropionate reductase: HBK84_00365.
  D-Glycerate => 2-Phospho-D-glycerate. D-Glycerate + ATP <=> 2-Phospho-D-glycerate + ADP (R08572, EC 2.7.1.165). Catalysed by glycerate 2-kinase: HBK84_10620.
  Acetate => Acetyl-CoA. ATP + Acetate + CoA <=> AMP + Diphosphate + Acetyl-CoA (R00235, EC 6.2.1.1). Catalysed by acetyl-CoA synthetase: HBK84_01025, HBK84_01410, acs (HBK84_02445), HBK84_08815.
  N-Formylderivatives => Formate. Formamide + H2O <=> Formate + Ammonia (R00524, EC 3.5.1.49). Catalysed by formamidase: HBK84_12250.
  N-Formylderivatives => Formate. 10-Formyltetrahydrofolate + H2O <=> Formate + Tetrahydrofolate (R00944, EC 3.5.1.10). Catalysed by formyltetrahydrofolate deformylase: purU (HBK84_09660).

## Modules complete in this genome
  Glyoxylate cycle (M00012)
  Glycine cleavage system (M00621)
